L-homocysteine biosynthesis in Thermobaculum terrenum ATCC BAA-798

Class: Amino-acid biosynthesis. Proteins placed by automatic annotation (unreviewed entries).

Sub-pathway: L-homocysteine from S-adenosyl-L-homocysteine
Step 1 of 1: adenosylhomocysteinase (EC 3.13.2.1). Genes: Tter_1484 (D1CC75), Tter_1485 (D1CC76), ahcY (Tter_0793, D1CFK4)
  S-adenosyl-L-homocysteine + H2O = L-homocysteine + adenosine [RHEA:21708]
